Organism: Theobroma cacao

Inferred computationally, by protein orthology, from the curated rice pathway; names of forms and residue numbers follow that pathway's proteins.

Steps, following the curated links (steps without a link are placed after those that make their inputs):

(1) Carotene 7,8-desaturase
O2 + hydrogen donor + neurosporene => hydrogen acceptor + trans-lycopene + H2O
Takes place in: plastid stroma
Catalyst: TCM_026398, 9,9'-di-cis-zeta-carotene desaturase activity (EC 1.3.5.6)
Where:
  trans-lycopene = lycopene
Next: step 2

(2) trans-lycopene->gamma-carotene
trans-lycopene => gamma-carotene
Takes place in: plastid stroma
Catalyst: TCM_024409
Next: step 3

(3) gamma-carotene->beta-carotene
gamma-carotene => beta-carotene
Takes place in: plastid stroma
Catalyst: TCM_024409

(4) zeaxanthin+NAD(P)H+H++O2->antheraxanthin+NAD(P)++H2O
zeaxanthin + NAD(P)H + O2 + H+ => antheraxanthin + NAD(P)+ + H2O
Takes place in: plastid stroma
Where:
  NAD(P)H = any of NADH, NADPH
  NAD(P)+ = any of NAD+, NADP+
Next: step 5

(5) antheraxanthin+NAD(P)H+H++O2->violaxanthin+NAD(P)++H2O
antheraxanthin + NAD(P)H + O2 + H+ => violaxanthin + NAD(P)+ + H2O
Takes place in: plastid stroma
Catalyst: TCM_000621, zeaxanthin epoxidase activity (EC 1.14.15.21)
Where:
  violaxanthin = all-trans-violaxanthin
Next: step 6

(6) violaxanthin+L-ascorbate->antheraxanthin+L-dehydro-ascorbate+H2O
violaxanthin + L-ascorbate => antheraxanthin + L-dehydro-ascorbate + H2O
Takes place in: plastid stroma
Catalyst: TCM_001273 [cytosol], violaxanthin de-epoxidase activity (EC 1.23.5.1)
Next: step 5

(7) Geranylgeranyl-diphosphate geranylgeranyltransferase
2 geranylgeranyl diphosphate => prephytoene diphosphate + PPi
Takes place in: plastid stroma
Catalyst: TCM_017615, 15-cis-phytoene synthase activity
Where:
  geranylgeranyl diphosphate = 2-trans,6-trans,10-trans-geranylgeranyl diphosphate
  prephytoene diphosphate = (1R,2R,3R)-prephytoene diphosphate
Next: step 8

(8) prephytoene diphosphate->phytoene+diphosphate
prephytoene diphosphate => phytoene + PPi
Takes place in: plastid stroma
Catalyst: TCM_017615, 15-cis-phytoene synthase activity
Where:
  phytoene = all-trans-phytoene

(9) delta-carotene->alpha-carotene
delta-carotene => alpha-carotene
Takes place in: plastid stroma
Catalyst: TCM_024409

(10) zeinoxanthin+NADPH+O2->lutein+NADP++H2O
zeinoxanthin + O2 + NADPH => lutein + H2O + NADP+
Takes place in: plastid stroma
Catalyst: TCM_022349

Genes (6): TCM_000621, TCM_001273, TCM_017615, TCM_022349, TCM_024409, TCM_026398

Name of the pathway: Carotenoid biosynthesis
Plant Reactome R-TCA-1119449; GO: carotenoid biosynthetic process (GO:0016117)

Parent pathway: Secondary metabolism